Fatty acid biosynthesis in Tenacibaculum piscium

Class: Lipid metabolism. Proteins placed by automatic annotation (unreviewed entries).

Member: enoyl-[acyl-carrier-protein] reductase (NADH) (EC 1.3.1.9); trans-2-enoyl-CoA reductase (NAD(+)) (EC 1.3.1.44). Genes: fabV (TNO020_180004, A0A2H1YEP7)
  a 2,3-saturated acyl-[ACP] + NAD(+) = a (2E)-enoyl-[ACP] + NADH + H(+) [RHEA:10240]
  a 2,3-saturated acyl-CoA + NAD(+) = a (2E)-enoyl-CoA + NADH + H(+) [RHEA:18177]
Member: beta-ketoacyl-[acyl-carrier-protein] synthase III (EC 2.3.1.180). Genes: fabH (TNO020_180040, A0A2H1YF54), fabH (TNO020_430154, A0A2H1YI48)
  malonyl-[ACP] + acetyl-CoA + H(+) = 3-oxobutanoyl-[ACP] + CO2 + CoA [RHEA:12080]
Member: 3-oxoacyl-[acyl-carrier-protein] reductase (EC 1.1.1.100). Genes: fabG (TNO020_50018, A0A2H1YJF7)
  a (3R)-hydroxyacyl-[ACP] + NADP(+) = a 3-oxoacyl-[ACP] + NADPH + H(+) [RHEA:17397]
Member: beta-ketoacyl-[acyl-carrier-protein] synthase I (EC 2.3.1.41); beta-ketoacyl-[acyl-carrier-protein] synthase II (EC 2.3.1.179). Genes: fabF (TNO020_70017, A0A2H1YJN5)
  a fatty acyl-[ACP] + malonyl-[ACP] + H(+) = a 3-oxoacyl-[ACP] + holo-[ACP] + CO2 [RHEA:22836]
  (9Z)-hexadecenoyl-[ACP] + malonyl-[ACP] + H(+) = 3-oxo-(11Z)-octadecenoyl-[ACP] + holo-[ACP] + CO2 [RHEA:55040]
Other members. Genes: TNO020_430155 (A0A2H1YI33), acpP (TNO020_70018, A0A2H1YJQ8)
